A KEGG organism pathway
Organism: Serratia liquefaciens (Prokaryotes > Bacteria > Enterobacteria > Serratia)
Derived from the reference map by orthology, which does not show that the pathway is active here.
Only part of this genome's gene assignments is listed here.

Reactions:
  Chorismate <=> Isochorismate (R01717, EC 5.4.4.2). Catalysed by isochorismate synthase: M495_17630; menaquinone-specific isochorismate synthase: M495_16865.
  Isochorismate => (2S,3S)-2,3-Dihydro-2,3-dihydroxybenzoate. Isochorismate + H2O <=> (2S,3S)-2,3-Dihydro-2,3-dihydroxybenzoate + Pyruvate (R03037, EC 3.3.2.1). Catalysed by bifunctional isochorismate lyase / aryl carrier protein: M495_17620.
  (2S,3S)-2,3-Dihydro-2,3-dihydroxybenzoate => 2,3-Dihydroxybenzoate. (2S,3S)-2,3-Dihydro-2,3-dihydroxybenzoate + NAD+ <=> 2,3-Dihydroxybenzoate + NADH + H+ (R01505, EC 1.3.1.28). Catalysed by 2,3-dihydro-2,3-dihydroxybenzoate dehydrogenase: M495_17615.
  2,3-Dihydroxybenzoate => Enterochelin. 6 ATP + 3 2,3-Dihydroxybenzoate + 3 L-Serine <=> Enterochelin + 6 AMP + 6 Diphosphate (R07644, EC 6.3.2.14). Catalysed by bifunctional isochorismate lyase / aryl carrier protein: M495_17620; enterobactin synthetase component D / holo-[acyl-carrier protein] synthase: M495_16240; 2,3-dihydroxybenzoate---[aryl-carrier protein] ligase: entE (M495_17625); L-serine---[L-seryl-carrier protein] ligase: M495_04150, entF (M495_17660).

Name of this pathway: Biosynthesis of siderophore group nonribosomal peptides - Serratia liquefaciens
KEGG pathway slq01053
Class: Metabolism > Metabolism of terpenoids and polyketides
